Malonyl-CoA biosynthesis in Jannaschia rubra

Class: Lipid metabolism. Proteins placed by automatic annotation (unreviewed entries).

Sub-pathway: malonyl-CoA from acetyl-CoA
Step 1 of 1: biotin carboxylase (EC 6.3.4.14). Genes: accC (JAN5088_00869, A0A0M6XNE6)
  N(6)-biotinyl-L-lysyl-[protein] + hydrogencarbonate + ATP = N(6)-carboxybiotinyl-L-lysyl-[protein] + ADP + phosphate + H(+) [RHEA:13501]
Step 1 of 1: acetyl-CoA carboxytransferase (EC 2.1.3.15). Genes: accD (JAN5088_01379, A0A0M6XNW2), accA (JAN5088_02570, A0A0M6XUZ4)
  N(6)-carboxybiotinyl-L-lysyl-[protein] + acetyl-CoA = N(6)-biotinyl-L-lysyl-[protein] + malonyl-CoA [RHEA:54728]
